Organism: Marinobacter segnicrescens. Proteins placed by automatic annotation (unreviewed entries).

Sub-pathway: CMP-3-deoxy-D-manno-octulosonate from 3-deoxy-D-manno-octulosonate and CTP
Step 1 of 1: 3-deoxy-manno-octulosonate cytidylyltransferase (EC 2.7.7.38). Genes: kdsB (SAMN04487962_11654, A0A1I0G9M3)
  3-deoxy-alpha-D-manno-oct-2-ulosonate + CTP = CMP-3-deoxy-beta-D-manno-octulosonate + diphosphate [RHEA:23448]

Pathway: CMP-3-deoxy-D-manno-octulosonate biosynthesis (nucleotide-sugar biosynthesis) in Marinobacter segnicrescens.
